DTMP biosynthesis via salvage pathway in Sulfitobacter guttiformis

Class: Pyrimidine metabolism. Proteins placed by automatic annotation (unreviewed entries).

Sub-pathway: dTMP from thymine
Step 1 of 2: thymidine phosphorylase (EC 2.4.2.4); pyrimidine-nucleoside phosphorylase (EC 2.4.2.2). Genes: deoA (C8N30_0850, A0A420DQ61)
  thymidine + phosphate = 2-deoxy-alpha-D-ribose 1-phosphate + thymine [RHEA:16037]
